AGORA2 Clostridium fimetarium DSM 9179, a genome-scale metabolic model of Clostridium fimetarium DSM 9179: subsystems with one or two reactions

Aminobenzoate degradation
1. 4-Nitrophenyl phosphate phosphohydrolase, EC 3.1.3.1, 3.1.3.2, 3.1.3.41
   4-nitrophenyl phosphate(2-) + H2O → H+ + phosphate + 4-Hydroxynitrobenzene, p-Nitrophenol  (cytosol)
   Genes: BMY18_RS15715

Biotin metabolism
1. adenosylmethionine-8-amino-7-oxononanoate transaminase, EC 2.6.1.62
   8-Amino-7-oxononanoate + S-Adenosyl-L-methionine ⇌ S-Adenosyl-4-methylthio-2-oxobutanoate + 7,8-Diaminononanoate  (cytosol)
   Genes: BMY18_RS17500 or BMY18_RS19110
2. biotin-carboxyl-carrier-protein:carbon-dioxide ligase (ADP-forming)
   Holocarboxylase (biotin covalent bound to Lys residue of apoC) + ATP + Bicarbonate → ADP + Carboxybiotin-carboxyl-carrier protein + H+ + phosphate  (cytosol)
   Genes: BMY18_RS13160 and BMY18_RS01375 and unknown gene and BMY18_RS13170

Glutathione metabolism
1. Alanyl Aminopeptidase (Cys-Gly), EC 3.4.11.1, 3.4.11.2, 3.4.11.23, 3.4.13.-, 3.4.13.18
   L-cysteinylglycine + H2O → L-cysteine + Glycine  (cytosol)
   Genes: (BMY18_RS07165 or BMY18_RS05500) or BMY18_RS16875
2. Gamma-glutamyltransferase, EC 2.3.2.2
   L-cysteinylglycine + L-glutamate → Reduced glutathione + H2O  (cytosol)

Butanoate metabolism
1. butyrate---acetoacetate CoA-transferase, EC 2.8.3.9
   Acetoacetate + Butanoyl-CoA ⇌ Acetoacetyl-CoA + Butyrate  (cytosol)
   Genes: BMY18_RS19120

Benzoate degradation
1. 4-carboxymuconolactone decarboxylase, EC 4.1.1.44
   2-Carboxy-2,5-dihydro-5-oxofuran-2-acetate + H+ → 5-Oxo-4,5-dihydrofuran-2-acetate + CO2  (cytosol)
   Genes: BMY18_RS09865 or BMY18_RS04860

Nucleotide sugar metabolism
1. Glucose-1-Phosphate Thymidylyltransferase, EC 2.7.7.24
   dTTP + D-Glucose 1-phosphate + H+ → dTDP-glucose(2-) + Diphosphate  (cytosol)
   Genes: BMY18_RS17840 or BMY18_RS06370
2. DTDPglucose 4, 6-Dehydratase, EC 4.2.1.46
   dTDP-glucose(2-) → dTDP-4-dehydro-6-deoxy-alpha-D-glucose(2-) + H2O  (cytosol)
   Genes: BMY18_RS06375

tRNA Charging
1. glutamyl-tRNA reductase, EC 1.2.1.70
   L-Glutamyl-tRNA(Glu) + H+ + NADPH → L-Glutamate 1-semialdehyde + NADP+ + tRNA (Glu)  (cytosol)
   Genes: BMY18_RS09115
2. Glutamyl-tRNA synthetase, EC 6.1.1.17
   ATP + L-glutamate + tRNA (Glu) → AMP + L-Glutamyl-tRNA(Glu) + Diphosphate  (cytosol)
   Genes: BMY18_RS03430

Miscellaneous
1. Carboxylic Acid Dissociation, EC 4.2.1.1
   CO2 + H2O ⇌ H+ + Bicarbonate  (cytosol)
   Genes: BMY18_RS17640

Biosynthesis of siderophore group nonribosomal peptides
1. isochorismatase, EC 3.3.2.1
   H2O + Isochorismate → 2,3-Dihydro-2,3-dihydroxybenzoate + Pyruvate  (cytosol)
   Genes: BMY18_RS04845 or BMY18_RS02100 or BMY18_RS12050
2. Isochorismate pyruvate-lyase (salicylate-forming), EC 4.1.99.-
   Isochorismate → Pyruvate + Salicylic acid, o-Hydroxybenzoic acid  (cytosol)
   Genes: BMY18_RS14855

Nitrogen metabolism
1. Nitrogenase, EC 1.19.6.1
   16 ATP + 8 Reduced ferredoxin + 16 H2O + 2 Nitrogen → 16 ADP + 8 Oxidized ferredoxin + 2 Hydrogen + 12 H+ + 4 Ammonium + 16 phosphate  (cytosol)
   Genes: (BMY18_RS08515 or BMY18_RS15485) or BMY18_RS15480 or (BMY18_RS08530 or BMY18_RS15500)

Naphthalene degradation
1. Spore photoproduct lyase (EC 4.1.99.-)
   2-Methylnaphthalene + Fumarate → Naphthyl-2-methyl-succinic acid  (cytosol)
   Genes: BMY18_RS14855

Oxidative phosphorylation
1. Inorganic Diphosphatase, EC 3.6.1.1
   H2O + Diphosphate → H+ + 2 phosphate  (cytosol)
   Genes: BMY18_RS05510

Others
1. NADPH protein-disulfide oxidoreductase
   NADP+ + Protein dithiol ⇌ H+ + NADPH + Protein disulfide  (cytosol)
   Genes: BMY18_RS09825
2. Peptide-methionine thioredoxin-disulfide S-oxidoreductase
   H2O + Peptide-L-methionine + Oxidized thioredoxin ⇌ Peptide-L-methionine (R)-S-oxide + Reduced thioredoxin  (cytosol)
   Genes: BMY18_RS14820

Lipopolysaccharide biosynthesis
1. dTDP-4-dehydrorhamnose reductase, reversible, EC 1.1.1.133
   dTDP-4-dehydro-6-deoxy-L-mannose(2-) + H+ + NADPH ⇌ dTDP-L-rhamnose + NADP+  (cytosol)
   Genes: BMY18_RS06380

ROS detoxification
1. hydrogen peroxide reductase (thioredoxin), EC 1.11.1.7
   Hydrogen peroxide + Reduced thioredoxin → 2 H2O + Oxidized thioredoxin  (cytosol)
   Genes: BMY18_RS18025 or BMY18_RS12025 or BMY18_RS16705 or BMY18_RS19275